Pathway: Selenocompound metabolism - Lactobacillus johnsonii DPC 6026
KEGG pathway ljh00450
Organism: Lactobacillus johnsonii DPC 6026 (Prokaryotes > Bacteria > Bacilli > Lactobacillus)
The steps and any description are KEGG's general ones. This genome's genes are matched to them by orthology.
Class: Metabolism > Metabolism of other amino acids

Reactions:
- L-Selenocysteine => L-Alanine + Hydrogen selenide. L-Selenocysteine + Reduced acceptor <=> Hydrogen selenide + L-Alanine + Acceptor (R03599, EC 4.4.1.16). Catalysed by cysteine desulfurase / selenocysteine lyase: LJP_1017c.
- L-Selenocystathionine => Selenohomocysteine. L-Selenocystathionine + H2O <=> Selenohomocysteine + Ammonia + Pyruvate (R04941, EC 4.4.1.13). Catalysed by cysteine-S-conjugate beta-lyase: LJP_1237c.
- L-Selenomethionine => Selenomethionyl-tRNA(Met). ATP + L-Selenomethionine + tRNA(Met) <=> AMP + Diphosphate + Selenomethionyl-tRNA(Met) (R04773, EC 6.1.1.10). Catalysed by methionyl-tRNA synthetase: LJP_0207.
- Selenite => Hydrogen selenide. Hydrogen selenide + 3 NADP+ + 3 H2O <=> Selenite + 3 NADPH + 5 H+ (R03596, EC 1.8.1.9). Catalysed by thioredoxin reductase (NADPH): LJP_1301c.
- Methylselenic acid => Methaneselenol. 2 NADPH + 2 H+ + Methylselenic acid <=> 2 NADP+ + 2 H2O + Methaneselenol (R09372, EC 1.8.1.9). Catalysed by thioredoxin reductase (NADPH): LJP_1301c.
